DNA replication in Serratia odorifera DSM 4582

Class: Genetic information processing. Proteins placed by automatic annotation (unreviewed entries).

Member: ribonucleoside-diphosphate reductase (EC 1.17.4.1). Genes: nrdF (HMPREF0758_2397, D4E2J7), nrdE (HMPREF0758_2398, D4E2J8), nrdA (HMPREF0758_2829, D4E3S9)
  a 2'-deoxyribonucleoside 5'-diphosphate + [thioredoxin]-disulfide + H2O = a ribonucleoside 5'-diphosphate + [thioredoxin]-dithiol [RHEA:23252]
Other members. Genes: nrdB (HMPREF0758_2828, D4E3S8)
